Plastid glycolysis

Organism: Secale cereale
Source: Plant Reactome R-SCR-1119424; GO: glycolytic process (GO:0006096)

Inferred computationally, by protein orthology, from the curated rice pathway; names of forms and residue numbers follow that pathway's proteins.

Parent pathway: Carbohydrate metabolism

Steps, following the curated links (steps without a link are placed after those that make their inputs):

Step 1: dihydroxyacetone phosphate <=> D-glyceraldehyde 3-phosphate [plastid]
Inputs: DHAP
Outputs: GA3P
Takes place in: plastid stroma
Catalyst: SECCE5Rv1G0342200, triose-phosphate isomerase activity (EC 5.3.1.1)
Where:
  DHAP = glycerone phosphate(2-)
  GA3P = D-glyceraldehyde 3-phosphate(2-)
Next: step 2

Step 2: D-glyceraldehyde 3-phosphate + NADP+ + orthophosphate <=> 1,3-bisphospho-D-glycerate + NADPH + H+ [plastid]
Inputs: GA3P + NADP+ + Pi
Outputs: 1,3-Bisphospho-D-glycerate + NADPH + H+
Takes place in: plastid stroma
Catalyst: GAPDH complex, glyceraldehyde-3-phosphate dehydrogenase (NADP+) (phosphorylating) activity (EC 1.2.1.13)
Where:
  1,3-Bisphospho-D-glycerate = 3-phosphonato-D-glyceroyl phosphate(4-)
  GAPDH complex = complex of 2 SECCE2Rv1G0105790, 2 SECCE5Rv1G0367270

Step 3: alpha-D-glucose + ATP => alpha-D-glucose 6-phosphate + ADP [plastid]
Inputs: Glc + ATP
Outputs: Glc6P + ADP
Takes place in: plastid stroma
Catalyst: SECCE7Rv1G0524770, hexokinase activity (EC 2.7.1.1)
Where:
  Glc = alpha-D-glucose
  Glc6P = alpha-D-glucose 6-phosphate(2-)

Participating genes (4): SECCE2Rv1G0105790, SECCE5Rv1G0342200, SECCE5Rv1G0367270, SECCE7Rv1G0524770